Organism: Sphaerotilus sulfidivorans D-507, genome GCF_008329925.1 (Betaproteobacteria); 9 of 13 orthologous groups of one pathway present.

- PanB, Ketopantoate hydroxymethyltransferase (COG0413; EC 2.1.2.11): EWH46_RS03825 (WP_149502739.1, 285 aa)
- PanE, Ketopantoate reductase (COG1893; EC 1.1.1.169): EWH46_RS18940 (WP_149505557.1, 335 aa)
- PanD, Aspartate 1-decarboxylase (COG0853; EC 4.1.1.11): EWH46_RS12355 (WP_149504179.1, 131 aa)
- GadA, Aspartate 1-decarboxylase (COG0076; EC 4.1.1.11): EWH46_RS03670 (WP_149502711.1, 525 aa)
- PanC, Pantothenate synthetase (pantoate--beta-alanine ligase, AMP-forming) (COG0414; EC 6.3.2.1): EWH46_RS03820 (WP_149502738.1, 284 aa)
- CoaA, Pantothenate kinase (COG1072; EC 2.7.1.33): EWH46_RS09490 (WP_149503689.1, 229 aa)
- CoaBC, Phosphopantothenoylcysteine synthetase (COG0452; EC 4.1.1.36;EC 6.3.2.5): EWH46_RS09990 (WP_149503770.1, 425 aa)
- CoaD, Phosphopantetheine adenylyltransferase (COG0669; EC 2.7.7.3): EWH46_RS02445 (WP_076458432.1, 169 aa)
- CoaE, Dephospho-CoA kinase (COG0237; EC 2.7.1.24): EWH46_RS14455 (WP_180692883.1, 200 aa)
Not found in this genome: aPPS (COG1701), PanK (COG5146), PoK (COG1829), CAB4 (COG1019)

Pathway or system: Pantothenate/CoA biosynthesis.
